L-arginine degradation via ADI pathway in Manganibacter manganicus

Class: Amino-acid degradation. Proteins placed by automatic annotation (unreviewed entries).

Sub-pathway: carbamoyl phosphate from L-arginine
Step 1 of 2: arginine deiminase (EC 3.5.3.6). Genes: arcA (BFN67_08980, A0A1V8RJT8)
  L-arginine + H2O = L-citrulline + NH4(+) [RHEA:19597]
